Organism: Hydrogenispora ethanolica. Proteins placed by automatic annotation (unreviewed entries).

Other members. Genes: EDC14_104317 (A0A4R1QZ72)

Pathway: GMP biosynthesis (purine metabolism) in Hydrogenispora ethanolica.
